Heme biosynthesis in Sinimarinibacterium NLF-5-8

Genome GCF_010092425.1 (Gammaproteobacteria); 12 of 14 orthologous groups present.

- GlnS, Glutamyl-tRNA synthetase (COG0008; EC 6.1.1.17): GT972_RS01475 (WP_162076990.1, 472 aa), GT972_RS06745 (WP_162077919.1, 312 aa)
  tRNA(Glu) + L-glutamate + ATP = L-glutamyl-tRNA(Glu) + AMP + diphosphate
- HemA, Glutamyl-tRNA reductase (COG0373; EC 1.2.1.70): GT972_RS08530 (WP_162078223.1, 419 aa)
  (S)-4-amino-5-oxopentanoate + tRNA(Glu) + NADP(+) = L-glutamyl-tRNA(Glu) + NADPH + H(+)
- HemL, Glutamate-1-semialdehyde aminotransferase (COG0001; EC 5.4.3.8): GT972_RS00745 (WP_162076902.1, 432 aa)
  (S)-4-amino-5-oxopentanoate = 5-aminolevulinate
- HemB, Delta-aminolevulinic acid dehydratase (porphobilinogen synthase) (COG0113; EC 4.2.1.24): GT972_RS10280 (WP_162078513.1, 332 aa)
  2 5-aminolevulinate = porphobilinogen + 2 H2O + H(+)
- HemC, Porphobilinogen deaminase (COG0181; EC 2.5.1.61): GT972_RS09545 (WP_162078394.1, 306 aa)
  4 porphobilinogen + H2O = hydroxymethylbilane + 4 NH4(+)
- HemD, Uroporphyrinogen-III synthase (COG1587; EC 4.2.1.75): GT972_RS09540 (WP_162078393.1, 252 aa)
  hydroxymethylbilane = uroporphyrinogen III + H2O
- HemE, Uroporphyrinogen-III decarboxylase (COG0407; EC 4.1.1.37): GT972_RS11070 (WP_162078661.1, 351 aa)
  uroporphyrinogen III + 4 H(+) = coproporphyrinogen III + 4 CO2
- HemF, Coproporphyrinogen III oxidase, oxygen-dependent (COG0408; EC 1.3.3.3): GT972_RS11205 (WP_162078685.1, 303 aa)
  coproporphyrinogen III + O2 + 2 H(+) = protoporphyrinogen IX + 2 CO2 + 2 H2O
- HemN, Coproporphyrinogen III oxidase, SAM-dependent (COG0635; EC 1.3.98.3): GT972_RS11915 (WP_162078807.1, 382 aa)
  coproporphyrinogen III + 2 S-adenosyl-L-methionine = protoporphyrinogen IX + 2 5'-deoxyadenosine + 2 L-methionine + 2 CO2
- HemJ, Protoporphyrinogen oxidase HemJ (COG1981; EC 1.3.99.-): GT972_RS13370 (WP_162079054.1, 138 aa)
- HemH, Protoheme ferro-lyase (ferrochelatase) (COG0276; EC 4.99.1.1): GT972_RS07995 (WP_162078128.1, 335 aa)
- CysG2, Siroheme synthase (precorrin-2 oxidase/ferrochelatase domain) (COG1648; EC 1.3.1.76): GT972_RS06575 (WP_162077894.1, 483 aa)
  precorrin-2 + NAD(+) = sirohydrochlorin + NADH + 2 H(+)
Not found in this genome: FldA (COG0716), HemY (COG1232)
